# Acarbose and validamycin biosynthesis - Pseudomonas antarctica
KEGG pathway panr00525
Organism: Pseudomonas antarctica (Prokaryotes > Bacteria > other Gammaproteobacteria > Pseudomonas)
Derived from the reference map by orthology, which does not show that the pathway is active here.
Class: Metabolism > Biosynthesis of other secondary metabolites

[Reactions]
  D-Glucose 1-phosphate => dTDP-glucose. dTTP + D-Glucose 1-phosphate <=> Diphosphate + dTDP-glucose (R02328, EC 2.7.7.24). Catalysed by glucose-1-phosphate thymidylyltransferase: A7J50_4227, A7J50_4242.
  dTDP-glucose => dTDP-4-oxo-6-deoxy-D-glucose. dTDP-glucose <=> dTDP-4-oxo-6-deoxy-D-glucose + H2O (R06513, EC 4.2.1.46). Catalysed by dTDP-glucose 4,6-dehydratase: A7J50_0284, A7J50_4244.
